MapMan bin: Lipid metabolism > fatty acid biosynthesis > endoplasmic reticulum-localized fatty acid elongase (FAE) system > fatty acid elongation complex > condensing enzyme activities > condensing enzyme (ELO)
Species: Quercus lobata
Database: MapMan bin assignment (PLAZA 5.0)
Identifier: 5.1.6.1.4.2
Parent bin: Lipid metabolism > fatty acid biosynthesis > endoplasmic reticulum-localized fatty acid elongase (FAE) system > fatty acid elongation complex > condensing enzyme activities

Genes assigned to this bin (2):
- LOC115995449 (elongation of fatty acids protein 3-like)
- QL11p000281
